One subsystem of Path2Models BMID000000140280, a genome-scale metabolic model of Mycobacterium intracellulare MOTT-64: 8 reactions and 27 genes.
The model assigns no subsystems; reactions are grouped by the KEGG pathway of their KEGG reaction, so a group may be only a fragment of its pathway. Arrows are two-way because the pipeline did not curate directions.

- H(+) + 5'-S-methyl-5'-thioadenosine + spermine(4+) <-> spermidine(3+) + S-adenosylmethioninaminium in the intracellular. S-adenosylmethioninamine:spermidine 3-aminopropyltransferase (EC 2.5.1.16, 2.5.1.22), encoded by OCQ_RS16665 [OCQ_34300].
- H2O + acryloyl-CoA(4-) <-> 3-hydroxypropanoyl-CoA(4-) in the intracellular. 3-Hydroxypropionyl-CoA hydro-lyase (EC 4.2.1.116, 4.2.1.17), encoded by OCQ_RS01245 [OCQ_02510] or echA20 [OCQ_05340] or OCQ_RS02800 [OCQ_05680] or OCQ_RS02915 [OCQ_05930] or OCQ_RS04275 [OCQ_08620] or OCQ_RS04510 [OCQ_09100] or OCQ_RS04790 [OCQ_09680] or OCQ_RS05440 [OCQ_11020] or OCQ_RS05445 [OCQ_11030] or OCQ_RS05895 [OCQ_11960] or OCQ_RS08930 [OCQ_18100] or OCQ_RS14275 [OCQ_29250] or OCQ_RS15670 [OCQ_32220] or OCQ_RS17155 [OCQ_35270] or OCQ_RS17715 [OCQ_36380] or OCQ_RS18770 [OCQ_38520] or OCQ_RS21940 [OCQ_45030] or OCQ_RS21950 [OCQ_45050] or OCQ_RS22135 [OCQ_45410] or OCQ_RS22880 [OCQ_46950] or OCQ_RS24210 [OCQ_49740].
- H(+) + diphosphate(3-) + AMP + (R)-pantothenate <-> beta-alanine zwitterion + ATP + (R)-pantoate in the intracellular. (R)-Pantoate:beta-alanine ligase (AMP-forming) (EC 6.3.2.1), encoded by panC [OCQ_04800].
- 3-oxopropanoate + L-glutamate <-> beta-alanine zwitterion + 2-oxoglutarate in the intracellular. beta-alanine:2-oxoglutarate aminotransferase (EC 2.6.1.19, 2.6.1.55), encoded by gabT [OCQ_34180].
- H(+) + L-aspartate(1-) <-> CO(2) + beta-alanine zwitterion in the intracellular. L-aspartate 1-carboxy-lyase (beta-alanine-forming) (EC 4.1.1.11, 4.1.1.15), encoded by OCQ_RS21320 [OCQ_43730] or panD [OCQ_04810].
- 3-oxopropanoate + L-alanine zwitterion <-> beta-alanine zwitterion + pyruvate in the intracellular. L-Alanine:3-oxopropanoate aminotransferase (EC 2.6.1.18), encoded by gabT [OCQ_34180].
- CoA + 3-oxopropanoate + NAD(+) <-> NADH(2-) + CO(2) + acetyl-CoA(4-) in the intracellular. 3-Oxopropanoate:NAD+ oxidoreductase (decarboxylating, CoA-acetylating) (EC 1.2.1.-, 1.2.1.18, 1.2.1.27), encoded by OCQ_RS21545 [OCQ_44190].
- CO(2) + acetyl-CoA(4-) + NADPH <-> CoA + 3-oxopropanoate + NADP(+) in the intracellular. 3-Oxopropanoate:NADP+ oxidoreductase (decarboxylating, CoA-acetylating) (EC 1.2.1.-, 1.2.1.18), encoded by OCQ_RS21545 [OCQ_44190].

Genes: OCQ_RS16665, OCQ_RS01245, echA20, OCQ_RS02800, OCQ_RS02915, OCQ_RS04275, OCQ_RS04510, OCQ_RS04790, OCQ_RS05440, OCQ_RS05445, OCQ_RS05895, OCQ_RS08930, OCQ_RS14275, OCQ_RS15670, OCQ_RS17155, OCQ_RS17715, OCQ_RS18770, OCQ_RS21940, OCQ_RS21950, OCQ_RS22135, OCQ_RS22880, OCQ_RS24210, OCQ_RS21545, gabT, panC, OCQ_RS21320, panD

Subsystem: beta-Alanine metabolism